A KEGG organism pathway
Organism: Pseudomonas rhizophila (Prokaryotes > Bacteria > other Gammaproteobacteria > Pseudomonas)
The steps and any description are KEGG's general ones. This genome's genes are matched to them by orthology.

Genes
- CRX69_22115: transcription-repair coupling factor [K03723; EC 5.6.2.4]
- CRX69_07095: excinuclease ABC subunit UvrA [K03701]
- CRX69_16400: excinuclease ABC subunit A [K03701]
- CRX69_14325: excinuclease ABC subunit B [K03702]
- uvrC (CRX69_19465): excinuclease ABC subunit UvrC [K03703]
- CRX69_25985: DNA helicase II [K03657; EC 5.6.2.4]
- CRX69_26495: DNA polymerase I [K02335; EC 2.7.7.7]
- CRX69_24515: NAD-dependent DNA ligase LigB [K01972; EC 6.5.1.2]
- CRX69_13770: NAD-dependent DNA ligase LigA [K01972; EC 6.5.1.2]
- CRX69_17440: ATP-dependent DNA helicase [K10844; EC 5.6.2.3]

This pathway is Nucleotide excision repair - Pseudomonas rhizophila.
KEGG pathway prhz03420
Class: Genetic Information Processing > Replication and repair
